MapMan bin: Phytohormone action > strigolactone > biosynthesis > carotenoid cleavage dioxygenase (CCD7)
Species: Glycine max
Database: MapMan bin assignment (PLAZA 5.0)
Identifier: 11.9.1.2
Parent bin: Phytohormone action > strigolactone > biosynthesis

Genes assigned to this bin (2):
- CCD7 (carotenoid cleavage dioxygenase 7)
- LOC100795056 (carotenoid cleavage dioxygenase 7, chloroplastic)
